Carbohydrate-active enzymes of one genome, by CAZy family (locus or protein name [GenBank protein]).
Glycoside Hydrolases (GH) in 39 proteins; GlycosylTransferases (GT) in 16 proteins; Polysaccharide Lyases (PL) in 1 proteins; Carbohydrate Esterases (CE) in 3 proteins; Carbohydrate-Binding Modules (CBM) in 14 proteins

GH1 (6): SPN994039_02800 [CCP33974.1]; SPN994039_10530 (Lacg2) [CCP34747.1]; SPN994039_06570 (fragment) [CCP34351.1]; SPN994039_05210 [CCP34215.1]; SPN994039_17730 [CCP35467.1]; SPN994039_03100 [CCP34004.1]
GH2+CBM71+CBM71 (1): SPN994039_05840 [CCP34278.1]
GH13 (4): SPN994039_16480 (TreA) [CCP35342.1]; SPN994039_03460 (DexB) [CCP34040.1]; SPN994039_16580 [CCP35352.1]; SPN994039_12030 [CCP34897.1]
GH20 (1): SPN994039_18820 (GcnA) [CCP35576.1]
GH20+GH20 (1): SPN994039_01010 (StrH) [CCP33796.1]
GH23 (1): SPN994039_09140 [CCP34608.1]
GH25 (1): SPN994039_08780 [CCP34572.1]
GH29 (2): SPN994039_19010 [CCP35595.1]; SPN994039_18870 [CCP35581.1]
GH31 (1): SPN994039_03190 [CCP34013.1]
GH32 (2): SPN994039_15030 (ScrB) [CCP35197.1]; SPN994039_15600 [CCP35254.1]
GH35 (1): SPN994039_01030 [CCP33798.1]
GH36 (3): SPN994039_18990 [CCP35593.1]; SPN994039_16620 (AgA) [CCP35356.1]; SPN994039_19000 [CCP35594.1]
GH38 (1): SPN994039_18840 [CCP35578.1]
GH73 (1): SPN994039_08550 (LytB) [CCP34549.1]
GH77 (1): SPN994039_18540 (MalQ) [CCP35548.1]
GH85+CBM32 (1): SPN994039_04540 [CCP34148.1]
GH88 (1): SPN994039_03280 (UgL) [CCP34022.1]
GH92 (1): SPN994039_18860 [CCP35580.1]
GH101+CBM32 (1): SPN994039_03590 [CCP34053.1]
GH125 (1): SPN994039_18850 [CCP35579.1]
GT2 (4): SPN994039_01340 [CCP33829.1]; SPN994039_11860 [CCP34880.1]; SPN994039_03550 (Cap3B) [CCP34049.1]; SPN994039_13980 [CCP35092.1]
GT4 (3): SPN994039_09760 [CCP34670.1]; SPN994039_09770 [CCP34671.1]; SPN994039_11870 [CCP34881.1]
GT5 (1): SPN994039_10190 (GlgA) [CCP34713.1]
GT28 (1): SPN994039_06230 (MurG) [CCP34317.1]
GT35 (1): SPN994039_18530 (GlgP) [CCP35547.1]
GT51 (3): SPN994039_03600 (Pbp1A) [CCP34054.1]; SPN994039_18460 (Pbp1B) [CCP35540.1]; SPN994039_17630 (Pbp2A) [CCP35457.1]
GT119 (2): SPN994039_09680 (FtsW) [CCP34662.1]; SPN994039_07200 [CCP34414.1]
GT121 (1): SPN994039_16570 [CCP35351.1]
PL12 (1): SPN994039_03330 [CCP34027.1]
CE4 (1): SPN994039_12900 [CCP34984.1]
CE7 (1): SPN994039_14770 [CCP35171.1]
CE9 (1): SPN994039_18060 [CCP35500.1]
CBM34+GH13 (1): SPN994039_09350 [CCP34629.1]
CBM40+GH33 (1): neuraminidase (NanA) [CCP35169.1]
CBM40+GH33+GH33 (1): neuraminidase (NanB) [CCP35164.1]
CBM41+CBM41+CBM48+GH13 (1): SPN994039_02830 [CCP33977.1]
CBM41+CBM48+GH13 (1): SPN994039_10140 [CCP34708.1]
CBM48+GH13 (1): SPN994039_10160 (GlgB) [CCP34710.1]
CBM50 (2): SPN994039_18130 [CCP35507.1]; SPN994039_01390 [CCP33834.1]
CBM51+CBM51+GH98 (1): SPN994039_18980 [CCP35592.1]

Name of this entry: Streptococcus pneumoniae SPN994039 SNP994039.